A KEGG organism pathway
Organism: Aspergillus fumigatus (Eukaryotes > Fungi > Ascomycetes > Eurotiomycetes)
Genes are placed on KEGG's reference pathway by orthology. The organism may not use every step.

[Reaction sequence 1 (genes listed for only part of it)]
(1) Chanoclavine-I aldehyde => Dihydrochanoclavine-I aldehyde. Dihydrochanoclavine-I aldehyde + NADP+ <=> Chanoclavine-I aldehyde + NADPH + H+ (R12090, EC 1.3.1.100). Catalysed by chanoclavine-I aldehyde reductase: AFUA_2G17960.
(2) Dihydrochanoclavine-I aldehyde => 6,8-Dimethyl-6,7-didehydroergoline. Dihydrochanoclavine-I aldehyde + H+ <=> 6,8-Dimethyl-6,7-didehydroergoline + H2O (R12091). Non-enzymatic.
(3) 6,8-Dimethyl-6,7-didehydroergoline => Festuclavine. Festuclavine + NAD+ <=> 6,8-Dimethyl-6,7-didehydroergoline + NADH + H+ (R10163, EC 1.5.1.44). Catalysed by festuclavine dehydrogenase: AFUA_2G17970.
(4) Festuclavine => Fumigaclavine B. Reaction R12093. No gene is listed for this step.
(5) Fumigaclavine B => Fumigaclavine A. Acetyl-CoA + Fumigaclavine B <=> CoA + Fumigaclavine A (R10200, EC 2.3.1.205). Catalysed by fumigaclavine B O-acetyltransferase: AFUA_2G18020.
(6) Fumigaclavine A => Fumigaclavine C. Fumigaclavine A + Dimethylallyl diphosphate <=> Fumigaclavine C + Diphosphate (R10201, EC 2.5.1.100). Catalysed by fumigaclavine A dimethylallyltransferase: AFUA_2G17990.

[Reaction sequence 2 (genes listed for only part of it)]
(1) L-Tryptophan => 4-(3-Methylbut-2-enyl)-L-tryptophan. Dimethylallyl diphosphate + L-Tryptophan <=> Diphosphate + 4-(3-Methylbut-2-enyl)-L-tryptophan (R01657, EC 2.5.1.34). Catalysed by tryptophan 4-dimethylallyltransferase: AFUA_2G18040.
(2) 4-(3-Methylbut-2-enyl)-L-tryptophan => 4-Dimethylallyl-L-abrine. 4-(3-Methylbut-2-enyl)-L-tryptophan + S-Adenosyl-L-methionine <=> 4-Dimethylallyl-L-abrine + S-Adenosyl-L-homocysteine (R10166, EC 2.1.1.261). Catalysed by 4-dimethylallyltryptophan N-methyltransferase: AFUA_2G18060.
(3) 4-Dimethylallyl-L-abrine => Chanoclavine-I. Reaction R12104. No gene is listed for this step.
(4) Chanoclavine-I => Chanoclavine-I aldehyde. Chanoclavine-I + NAD+ <=> Chanoclavine-I aldehyde + NADH + H+ (R10128, EC 1.1.1.332). Catalysed by chanoclavine-I dehydrogenase: AFUA_2G18000.

[Further reactions]
- L-Tryptophan => Tryptamine. L-Tryptophan <=> Tryptamine + CO2 (R00685, EC 4.1.1.105, 4.1.1.28). Catalysed by aromatic-L-amino-acid/L-tryptophan decarboxylase: AFUA_3G02240.

[Compounds on the reference map, across all species]
D-Glucose; L-Tryptophan; Tryptamine; Deacetylvindoline; Vindoline; Vomilenine; Secologanin; Raucaffricine; (19E)-Geissoschizine; Desacetoxyvindoline; Strictosidine aglycone; 3-alpha(S)-Strictosidine; 4,21-Dehydrogeissoschizine; 4-(3-Methylbut-2-enyl)-L-tryptophan; 16-Methoxy-2,3-dihydro-3-hydroxytabersonine; Elymoclavine; Strychnine; Physostigmine; Harmaline; Harmine; Ajmaline; Vinblastine; Vincristine; Lysergic acid; Ergotamine; Psilocybin; Psilocin; Agroclavine; Ajmalicine; Akuammicine; Alstonine; Brucine; Calligonine; Catharanthine; Chanoclavine-I; Harman; Sarpagine; Serpentine; Tetrahydroharmine; Tabersonine; Polyneuridine aldehyde; 16-Epivellosimine; Vellosimine; 10-Deoxysarpagine; 3',4'-Anhydrovinblastine; 19-Hydroxytabersonine; 16-Hydroxytabersonine; 16-Methoxytabersonine; Lochnericine; Horhammericine; Dialdehyde; 4,21-Dehydrocorynantheine aldehyde; Cathenamine; 19-epi-Cathenamine; Tetrahydroalstonine; 19-epi-Ajmalicine; Stemmadenine; Minovincinine; Echitovenine; Vinorine; 1,2-Dihydrovomilenine; 17-O-Acetylnorajmaline; Norajmaline; Lochnerinine; 17-O-Acetylajmaline; Chanoclavine-I aldehyde; Festuclavine; 6,8-Dimethyl-6,7-didehydroergoline; 4-Dimethylallyl-L-abrine; Fumigaclavine A; Fumigaclavine B; Fumigaclavine C; 6,8-Dimethyl-6,7,8,9-tetradehydroergoline; (3R)-3-Hydroxy-16-methoxy-1,2-didehydro-2,3-dihydrotabersonine; (3R)-3-Hydroxy-2,3-dihydrotabersonine; (3R)-3-Hydroxy-1,2-didehydro-2,3-dihydrotabersonine; 4-Hydroxytryptamine; 4-Hydroxy-L-tryptophan; Norbaeocystin; Baeocystin; Dihydrochanoclavine-I aldehyde; Paspalic acid; Rhazimal; 17-Dehydropreakuammicine; Norfluorocurarine; 18-Hydroxynorfluorocurarine; Wieland-Gumlich aldehyde; Diaboline; Prestrychnine; Isostrychnine; 10-Hydroxystrychnine; beta-Colubrine; 11-Demethylbrucine; Stemmadenine acetate; Precondylocarpine acetate; Dihydroprecondylocarpine acetate; 3,17-Didehydrostemmadenine; 17-Dehydrostemmadenine; 4-Methylajmaline; Rhazimol; Akuammiline; Dehydrosecodine; 17-Dehydropreakuammicine hydrate

The pathway described above: Indole alkaloid biosynthesis - Aspergillus fumigatus
KEGG pathway afm00901
Class: Metabolism > Biosynthesis of other secondary metabolites

[Modules complete in this genome]
- Chanoclavine aldehyde biosynthesis, tryptophan => chanoclavine-I aldehyde (M00963)
- Fumigaclavine biosynthesis, chanoclavine-I aldehyde => fumigaclavine C (M00964)

[Related pathways]
- Phenylalanine, tyrosine and tryptophan biosynthesis
